EIF5A hypusination in Hipposideros armiger

Class: Protein modification. Proteins placed by automatic annotation (unreviewed entries).

Member: deoxyhypusine monooxygenase (EC 1.14.99.29). Genes: DOHH (A0A8B7S6B6)
  [eIF5A protein]-deoxyhypusine + AH2 + O2 = [eIF5A protein]-hypusine + A + H2O [RHEA:14101]
